A KEGG organism pathway
Organism: Terriglobus roseus (Prokaryotes > Bacteria > Acidobacteriota > Terriglobus)
Genes are placed on KEGG's reference pathway by orthology. The organism may not use every step.

Reaction sequence 1:
(1) Phosphoenolpyruvate + D-Erythrose 4-phosphate => 2-Dehydro-3-deoxy-D-arabino-heptonate 7-phosphate. Phosphoenolpyruvate + D-Erythrose 4-phosphate + H2O <=> 2-Dehydro-3-deoxy-D-arabino-heptonate 7-phosphate + Orthophosphate (R01826, EC 2.5.1.54). Catalysed by 3-deoxy-7-phosphoheptulonate synthase: Terro_0645.
(2) 2-Dehydro-3-deoxy-D-arabino-heptonate 7-phosphate => 3-Dehydroquinate. 2-Dehydro-3-deoxy-D-arabino-heptonate 7-phosphate <=> 3-Dehydroquinate + Orthophosphate (R03083, EC 4.2.3.4). Catalysed by 3-dehydroquinate synthase: Terro_0769, Terro_1630.
(3) 3-Dehydroquinate <=> 3-Dehydroshikimate. 3-Dehydroquinate <=> 3-Dehydroshikimate + H2O (R03084, EC 4.2.1.10). Catalysed by 3-dehydroquinate dehydratase / shikimate dehydrogenase: Terro_1054.
(4) 3-Dehydroshikimate <=> Shikimate. Shikimate + NADP+ <=> 3-Dehydroshikimate + NADPH + H+ (R02413, EC 1.1.1.25). Catalysed by 3-dehydroquinate dehydratase / shikimate dehydrogenase: Terro_1054.
(5) Shikimate => Shikimate 3-phosphate. ATP + Shikimate <=> ADP + Shikimate 3-phosphate (R02412, EC 2.7.1.71). Catalysed by shikimate kinase: Terro_3243.
(6) Shikimate 3-phosphate <=> 5-O-(1-Carboxyvinyl)-3-phosphoshikimate. Phosphoenolpyruvate + Shikimate 3-phosphate <=> Orthophosphate + 5-O-(1-Carboxyvinyl)-3-phosphoshikimate (R03460, EC 2.5.1.19). Catalysed by 3-phosphoshikimate 1-carboxyvinyltransferase: Terro_1890.
(7) 5-O-(1-Carboxyvinyl)-3-phosphoshikimate => Chorismate. 5-O-(1-Carboxyvinyl)-3-phosphoshikimate <=> Chorismate + Orthophosphate (R01714, EC 4.2.3.5). Catalysed by chorismate synthase: Terro_0760.

Reaction sequence 2:
(1) Chorismate => Anthranilate. Chorismate + Ammonia <=> Anthranilate + Pyruvate + H2O (R00985, EC 4.1.3.27). Catalysed by anthranilate synthase component I: Terro_0232. Alternatively: Chorismate + L-Glutamine <=> Anthranilate + Pyruvate + L-Glutamate (R00986, EC 4.1.3.27). Catalysed by anthranilate synthase component I: Terro_0232.
(2) Anthranilate <=> N-(5-Phospho-D-ribosyl)anthranilate. N-(5-Phospho-D-ribosyl)anthranilate + Diphosphate <=> Anthranilate + 5-Phospho-alpha-D-ribose 1-diphosphate (R01073, EC 2.4.2.18). Catalysed by anthranilate phosphoribosyltransferase: Terro_0794.
(3) N-(5-Phospho-D-ribosyl)anthranilate <=> 1-(2-Carboxyphenylamino)-1-deoxy-D-ribulose 5-phosphate (R03509, EC 5.3.1.24). Catalysed by phosphoribosylanthranilate isomerase: Terro_0639.
(4) 1-(2-Carboxyphenylamino)-1-deoxy-D-ribulose 5-phosphate <=> Indoleglycerol phosphate. 1-(2-Carboxyphenylamino)-1-deoxy-D-ribulose 5-phosphate <=> Indoleglycerol phosphate + CO2 + H2O (R03508, EC 4.1.1.48). Catalysed by indole-3-glycerol phosphate synthase: Terro_0638.
(5) Indoleglycerol phosphate <=> L-Tryptophan. L-Serine + Indoleglycerol phosphate <=> L-Tryptophan + D-Glyceraldehyde 3-phosphate + H2O (R02722, EC 4.2.1.20). Catalysed by tryptophan synthase alpha chain: Terro_0643; tryptophan synthase beta chain: Terro_0642.

Reaction sequence 3:
(1) Chorismate <=> Prephenate (R01715, EC 5.4.99.5). Catalysed by chorismate mutase: Terro_0644.
(2) Prephenate => Phenylpyruvate. Prephenate <=> Phenylpyruvate + H2O + CO2 (R01373, EC 4.2.1.51). Catalysed by prephenate dehydratase: Terro_3232.
(3) Phenylpyruvate <=> L-Phenylalanine. L-Phenylalanine + 2-Oxoglutarate <=> Phenylpyruvate + L-Glutamate (R00694, EC 2.6.1.1, 2.6.1.9). Catalysed by aspartate aminotransferase: Terro_3792; histidinol-phosphate aminotransferase: Terro_2077, Terro_2443, Terro_3622.

Reaction sequence 4:
(1) Chorismate <=> Prephenate. Reaction R01715 (Terro_0644), as in step 1 of reaction sequence 3.
(2) Prephenate <=> 3-(4-Hydroxyphenyl)pyruvate. Prephenate + NAD+ <=> 3-(4-Hydroxyphenyl)pyruvate + CO2 + NADH + H+ (R01728, EC 1.3.1.12). Catalysed by prephenate dehydrogenase: Terro_0647.
(3) 3-(4-Hydroxyphenyl)pyruvate <=> L-Tyrosine. L-Tyrosine + 2-Oxoglutarate <=> 3-(4-Hydroxyphenyl)pyruvate + L-Glutamate (R00734, EC 2.6.1.1, 2.6.1.9). Catalysed by aspartate aminotransferase: Terro_3792; histidinol-phosphate aminotransferase: Terro_2077, Terro_2443, Terro_3622.

Further reactions:
* L-Arogenate => L-Phenylalanine. L-Arogenate <=> L-Phenylalanine + H2O + CO2 (R00691, EC 4.2.1.51). Catalysed by prephenate dehydratase: Terro_3232.
* Indoleglycerol phosphate <=> Indole. Indoleglycerol phosphate <=> Indole + D-Glyceraldehyde 3-phosphate (R02340, EC 4.2.1.20). Catalysed by tryptophan synthase alpha chain: Terro_0643; tryptophan synthase beta chain: Terro_0642.
* Indole => L-Tryptophan. L-Serine + Indole <=> L-Tryptophan + H2O (R00674, EC 4.2.1.20). Catalysed by tryptophan synthase alpha chain: Terro_0643; tryptophan synthase beta chain: Terro_0642.

Name of this pathway: Phenylalanine, tyrosine and tryptophan biosynthesis - Terriglobus roseus
KEGG pathway trs00400
Class: Metabolism > Amino acid metabolism

Modules complete in this genome:
* Shikimate pathway, phosphoenolpyruvate + erythrose-4P => chorismate (M00022)
